Organism: Oceanisphaera psychrotolerans. Proteins placed by automatic annotation (unreviewed entries).

Sub-pathway: sulfite from sulfate
Step 3 of 3: phosphoadenylyl-sulfate reductase (thioredoxin) (EC 1.8.4.8). Genes: cysH (BFR47_14265, A0A1J4QE45)
  [thioredoxin]-disulfide + sulfite + adenosine 3',5'-bisphosphate + 2 H(+) = [thioredoxin]-dithiol + 3'-phosphoadenylyl sulfate [RHEA:11724]

Sub-pathway: hydrogen sulfide from sulfite (NADPH route)
Step 1 of 1: assimilatory sulfite reductase (NADPH) (EC 1.8.1.2). Genes: BFR47_14275 (A0A1J4QDC4), cysI (BFR47_14270, A0A1J4QE33)
  hydrogen sulfide + 3 NADP(+) + 3 H2O = sulfite + 3 NADPH + 4 H(+) [RHEA:13801]

Pathway: hydrogen sulfide biosynthesis (sulfur metabolism) in Oceanisphaera psychrotolerans.
